Glycolysis in Papio anubis

Class: Carbohydrate degradation. Proteins placed by automatic annotation (unreviewed entries).

Sub-pathway: D-glyceraldehyde 3-phosphate and glycerone phosphate from D-glucose
Step 1 of 4: hexokinase (EC 2.7.1.1); glucokinase (EC 2.7.1.2). Genes: ENSPANG00000022165.3 (A0A096P4Z4), ENSPANG00000022166.3 (A0A096P4Z5)
  D-glucose + ATP = D-glucose 6-phosphate + ADP + H(+) [RHEA:17825]
  a D-hexose + ATP = a D-hexose 6-phosphate + ADP + H(+) [RHEA:22740]
Step 1 of 4: hexokinase (EC 2.7.1.1); glucokinase (EC 2.7.1.2). Genes: ENSPANG00000016024.4 (A0A096MS63), ENSPANG00000021695.3 (A0A096N1U1), ENSPANG00000002753.3 (A0A096ND12), ENSPANG00000022165.3 (A0A8I5N097)
  D-glucose + ATP = D-glucose 6-phosphate + ADP + H(+) [RHEA:17825]
  a D-hexose + ATP = a D-hexose 6-phosphate + ADP + H(+) [RHEA:22740]
  D-fructose + ATP = D-fructose 6-phosphate + ADP + H(+) [RHEA:16125]
Step 1 of 4: hexokinase (EC 2.7.1.1); glucokinase (EC 2.7.1.2); mannokinase (EC 2.7.1.7). Genes: ENSPANG00000021695.3 (A0A2I3M924)
  D-glucose + ATP = D-glucose 6-phosphate + ADP + H(+) [RHEA:17825]
  a D-hexose + ATP = a D-hexose 6-phosphate + ADP + H(+) [RHEA:22740]
  D-fructose + ATP = D-fructose 6-phosphate + ADP + H(+) [RHEA:16125]
  D-mannose + ATP = D-mannose 6-phosphate + ADP + H(+) [RHEA:11028]
Step 2 of 4: glucose-6-phosphate isomerase (EC 5.3.1.9). Genes: pgi (A0A0A0MUJ3)
  alpha-D-glucose 6-phosphate = beta-D-fructose 6-phosphate [RHEA:11816]
Step 3 of 4: 6-phosphofructokinase (EC 2.7.1.11). Genes: ENSPANG00000019403.3 (A0A096N5N7), ENSPANG00000009402.3 (A0A096NIG0), PFKP (A0A096P380), ENSPANG00000050786.1 (A0A8I5NNP6), ENSPANG00000046677.1 (A0A8I5P2L4)
  beta-D-fructose 6-phosphate + ATP = beta-D-fructose 1,6-bisphosphate + ADP + H(+) [RHEA:16109]
Step 4 of 4: fructose-bisphosphate aldolase (EC 4.1.2.13). Genes: ENSPANG00000025674.3 (A0A096P102), ENSPANG00000023455.3 (A0A096P398), ENSPANG00000035762.2 (A0A2I3LTA4), ENSPANG00000044624.1 (A0A8I5N9V8)
  beta-D-fructose 1,6-bisphosphate = D-glyceraldehyde 3-phosphate + dihydroxyacetone phosphate [RHEA:14729]

Sub-pathway: D-glyceraldehyde 3-phosphate from glycerone phosphate
Step 1 of 1: triose-phosphate isomerase (EC 5.3.1.1); methylglyoxal synthase (EC 4.2.3.3). Genes: ENSPANG00000021028.3 (A0A096NGJ9), ENSPANG00000011885.3 (A0A2I3NBT1)
  D-glyceraldehyde 3-phosphate = dihydroxyacetone phosphate [RHEA:18585]
  dihydroxyacetone phosphate = methylglyoxal + phosphate [RHEA:17937]

Sub-pathway: pyruvate from D-glyceraldehyde 3-phosphate
Step 1 of 5: glyceraldehyde-3-phosphate dehydrogenase (phosphorylating) (EC 1.2.1.12); glyceraldehyde-3-phosphate dehydrogenase (NAD(P)(+)) (phosphorylating) (EC 1.2.1.59). Genes: ENSPANG00000017399.3 (A0A0A0MXH4)
  D-glyceraldehyde 3-phosphate + phosphate + NAD(+) = (2R)-3-phospho-glyceroyl phosphate + NADH + H(+) [RHEA:10300]
Step 1 of 5: glyceraldehyde-3-phosphate dehydrogenase (phosphorylating) (EC 1.2.1.12); glyceraldehyde-3-phosphate dehydrogenase (NAD(P)(+)) (phosphorylating) (EC 1.2.1.59). Genes: ENSPANG00000025164.3 (A0A096NCG0), ENSPANG00000020757.3 (A0A096NGN6), ENSPANG00000043609.1 (A0A8I5R544)
  D-glyceraldehyde 3-phosphate + phosphate + NAD(+) = (2R)-3-phospho-glyceroyl phosphate + NADH + H(+) [RHEA:10300]
  S-nitroso-L-cysteinyl-[GAPDH] + L-cysteinyl-[protein] = L-cysteinyl-[GAPDH] + S-nitroso-L-cysteinyl-[protein] [RHEA:66684]
Step 2 of 5: phosphoglycerate kinase (EC 2.7.2.3). Genes: ENSPANG00000003184.3 (A0A096MKN1)
  (2R)-3-phosphoglycerate + ATP = (2R)-3-phospho-glyceroyl phosphate + ADP [RHEA:14801]
Step 2 of 5: phosphoglycerate kinase (EC 2.7.2.3); non-specific serine/threonine protein kinase (EC 2.7.11.1). Genes: ENSPANG00000001886.3 (A0A096N8Z9), ENSPANG00000011695.3 (A0A096NZ57), ENSPANG00000039759.1 (A0A8I5N770)
  (2R)-3-phosphoglycerate + ATP = (2R)-3-phospho-glyceroyl phosphate + ADP [RHEA:14801]
  L-seryl-[protein] + ATP = O-phospho-L-seryl-[protein] + ADP + H(+) [RHEA:17989]
Step 4 of 5: phosphopyruvate hydratase (EC 4.2.1.11). Genes: ENSPANG00000015658.3 (A0A096MWA8), ENSPANG00000024314.3 (A0A096P2I8), ENSPANG00000020737.3 (A0A2I3LJL2), ENSPANG00000050406.1 (A0A8I5MWX5), ENSPANG00000049552.1 (A0A8I5N823), ENSPANG00000047988.1 (A0A8I5R0C0)
  (2R)-2-phosphoglycerate = phosphoenolpyruvate + H2O [RHEA:10164]
Step 5 of 5: pyruvate kinase (EC 2.7.1.40). Genes: ENSPANG00000022417.3 (A0A096N5Z8), ENSPANG00000016244.3 (A0A096NMM2)
  pyruvate + ATP = phosphoenolpyruvate + ADP + H(+) [RHEA:18157]

Not placed at a step:
Other members. Genes: ENSPANG00000004280.3 (A0A096MTX5), ENSPANG00000020737.3 (A0A096NTU7)
